MapMan bin: Protein biosynthesis > organelle machinery > plastidial ribosome > small ribosomal subunit proteome
Species: Quercus lobata
Database: MapMan bin assignment (PLAZA 5.0)
Identifier: 17.7.2.2
Parent bin: Protein biosynthesis > organelle machinery > plastidial ribosome
Child terms with annotated genes: Protein biosynthesis > organelle machinery > plastidial ribosome > small ribosomal subunit proteome > component psRPS1 (1); Protein biosynthesis > organelle machinery > plastidial ribosome > small ribosomal subunit proteome > component psRPS10 (3); Protein biosynthesis > organelle machinery > plastidial ribosome > small ribosomal subunit proteome > component psRPS11 (1); Protein biosynthesis > organelle machinery > plastidial ribosome > small ribosomal subunit proteome > component psRPS13 or mtRPS13 (3); Protein biosynthesis > organelle machinery > plastidial ribosome > small ribosomal subunit proteome > component psRPS17 (1); Protein biosynthesis > organelle machinery > plastidial ribosome > small ribosomal subunit proteome > component psRPS2 (1); Protein biosynthesis > organelle machinery > plastidial ribosome > small ribosomal subunit proteome > component psRPS20 (2); Protein biosynthesis > organelle machinery > plastidial ribosome > small ribosomal subunit proteome > component psRPS21 or mtRPS21 (2); Protein biosynthesis > organelle machinery > plastidial ribosome > small ribosomal subunit proteome > component psPSRP2 (1); Protein biosynthesis > organelle machinery > plastidial ribosome > small ribosomal subunit proteome > component psPSRP3 (2); Protein biosynthesis > organelle machinery > plastidial ribosome > small ribosomal subunit proteome > component psPSRP4 (1); Protein biosynthesis > organelle machinery > plastidial ribosome > small ribosomal subunit proteome > component psRPS3 (1); Protein biosynthesis > organelle machinery > plastidial ribosome > small ribosomal subunit proteome > component psRPS5 (1); Protein biosynthesis > organelle machinery > plastidial ribosome > small ribosomal subunit proteome > component psRPS6 (1); Protein biosynthesis > organelle machinery > plastidial ribosome > small ribosomal subunit proteome > component psRPS7 (1); Protein biosynthesis > organelle machinery > plastidial ribosome > small ribosomal subunit proteome > component psRPS9 (1)

Protein biosynthesis > organelle machinery > plastidial ribosome > small ribosomal subunit proteome > component psRPS1 (1):
- RPS1 (ribosomal protein S1)

Protein biosynthesis > organelle machinery > plastidial ribosome > small ribosomal subunit proteome > component psRPS10 (3):
- QL05p065674
- QL05p065593
- LOC115957614 (30S ribosomal protein S10, chloroplastic-like)

Protein biosynthesis > organelle machinery > plastidial ribosome > small ribosomal subunit proteome > component psRPS11 (1):
- QL93p1043_0021

Protein biosynthesis > organelle machinery > plastidial ribosome > small ribosomal subunit proteome > component psRPS13 or mtRPS13 (3):
- LOC115960501 (30S ribosomal protein S13, chloroplastic-like)
- LOC115960502 (small ribosomal subunit protein S13, mitochondrial-like)
- LOC115975745 (small ribosomal subunit protein S13, mitochondrial-like)

Protein biosynthesis > organelle machinery > plastidial ribosome > small ribosomal subunit proteome > component psRPS17 (1):
RPS17

Protein biosynthesis > organelle machinery > plastidial ribosome > small ribosomal subunit proteome > component psRPS2 (1):
- QL93p1261_0001

Protein biosynthesis > organelle machinery > plastidial ribosome > small ribosomal subunit proteome > component psRPS20 (2):
PRPS20, QL11p029078

Protein biosynthesis > organelle machinery > plastidial ribosome > small ribosomal subunit proteome > component psRPS21 or mtRPS21 (2):
- QL10p005054
- GHS1 (Ribosomal protein S21 family protein)

Protein biosynthesis > organelle machinery > plastidial ribosome > small ribosomal subunit proteome > component psPSRP2 (1):
- PSRP2 (RNA-binding (RRM/RBD/RNP motifs) family protein)

Protein biosynthesis > organelle machinery > plastidial ribosome > small ribosomal subunit proteome > component psPSRP3 (2):
QL02p051926 QL01p043998

Protein biosynthesis > organelle machinery > plastidial ribosome > small ribosomal subunit proteome > component psPSRP4 (1):
- PSRP4 (plastid-specific ribosomal protein 4)

Protein biosynthesis > organelle machinery > plastidial ribosome > small ribosomal subunit proteome > component psRPS3 (1):
QL93p1043_0025

Protein biosynthesis > organelle machinery > plastidial ribosome > small ribosomal subunit proteome > component psRPS5 (1):
EMB3113

Protein biosynthesis > organelle machinery > plastidial ribosome > small ribosomal subunit proteome > component psRPS6 (1):
- LOC115975247 (Translation elongation factor EF1B/ribosomal protein S6 family protein)

Protein biosynthesis > organelle machinery > plastidial ribosome > small ribosomal subunit proteome > component psRPS7 (1):
- QL93p0823_0003

Protein biosynthesis > organelle machinery > plastidial ribosome > small ribosomal subunit proteome > component psRPS9 (1):
- RPS9 (ribosomal protein S9)
